Folate biosynthesis - Gossypium raimondii
KEGG pathway gra00790
Organism: Gossypium raimondii (Eukaryotes > Plants > Eudicots > Mallow family)
Genes are placed on KEGG's reference pathway by orthology. The organism may not use every step.
Class: Metabolism > Metabolism of cofactors and vitamins

Tetrahydrofolate biosynthesis, GTP => THF (module M00126, complete in this genome):
1. GTP => Formamidopyrimidine nucleoside triphosphate. GTP + H2O <=> Formamidopyrimidine nucleoside triphosphate (R00428, EC 3.5.4.16). Catalysed by GTP cyclohydrolase IA: 105804375.
2. Formamidopyrimidine nucleoside triphosphate => 2,5-Diaminopyrimidine nucleoside triphosphate. Formamidopyrimidine nucleoside triphosphate + H2O <=> 2,5-Diaminopyrimidine nucleoside triphosphate + Formate (R05046, EC 3.5.4.16). Catalysed by GTP cyclohydrolase IA: 105804375.
3. 2,5-Diaminopyrimidine nucleoside triphosphate <=> 2,5-Diamino-6-(5'-triphosphoryl-3',4'-trihydroxy-2'-oxopentyl)-amino-4-oxopyrimidine (R05048, EC 3.5.4.16). Catalysed by GTP cyclohydrolase IA: 105804375.
4. 2,5-Diamino-6-(5'-triphosphoryl-3',4'-trihydroxy-2'-oxopentyl)-amino-4-oxopyrimidine => 7,8-Dihydroneopterin 3'-triphosphate. 7,8-Dihydroneopterin 3'-triphosphate + H2O <=> 2,5-Diamino-6-(5'-triphosphoryl-3',4'-trihydroxy-2'-oxopentyl)-amino-4-oxopyrimidine (R04639, EC 3.5.4.16). Catalysed by GTP cyclohydrolase IA: 105804375.
5. 7,8-Dihydroneopterin 3'-triphosphate => Dihydroneopterin phosphate. Reaction R04638. No gene is listed for this step.
6. Dihydroneopterin phosphate => 7,8-Dihydroneopterin. Reaction R04621. No gene is listed for this step.
  Alternative to steps 5-6: 7,8-Dihydroneopterin 3'-triphosphate => 7,8-Dihydroneopterin. 7,8-Dihydroneopterin 3'-triphosphate + 3 H2O <=> 7,8-Dihydroneopterin + 3 Orthophosphate (R04620, EC 3.1.3.1). Catalysed by alkaline phosphatase D: 105783115.
7. 7,8-Dihydroneopterin => 6-(Hydroxymethyl)-7,8-dihydropterin. 7,8-Dihydroneopterin <=> Glycolaldehyde + 6-(Hydroxymethyl)-7,8-dihydropterin (R03504, EC 4.1.2.25). Catalysed by 7,8-dihydroneopterin aldolase/epimerase/oxygenase: 105779682, 105785416.
8. 6-(Hydroxymethyl)-7,8-dihydropterin => 6-Hydroxymethyl-7,8-dihydropterin diphosphate. ATP + 6-(Hydroxymethyl)-7,8-dihydropterin <=> AMP + 6-Hydroxymethyl-7,8-dihydropterin diphosphate (R03503, EC 2.7.6.3). Catalysed by 2-amino-4-hydroxy-6-hydroxymethyldihydropteridine diphosphokinase / dihydropteroate synthase: 105764458.
9. From the product of step 7: 6-(Hydroxymethyl)-7,8-dihydropterin => Dihydropteroate. 6-(Hydroxymethyl)-7,8-dihydropterin + 4-Aminobenzoate <=> Dihydropteroate + H2O (R03066, EC 2.5.1.15). Catalysed by 2-amino-4-hydroxy-6-hydroxymethyldihydropteridine diphosphokinase / dihydropteroate synthase: 105764458.
10. From the product of step 8: 6-Hydroxymethyl-7,8-dihydropterin diphosphate => Dihydropteroate. 6-Hydroxymethyl-7,8-dihydropterin diphosphate + 4-Aminobenzoate <=> Diphosphate + Dihydropteroate (R03067, EC 2.5.1.15). Catalysed by 2-amino-4-hydroxy-6-hydroxymethyldihydropteridine diphosphokinase / dihydropteroate synthase: 105764458.
11. Dihydropteroate => Dihydrofolate. ATP + Dihydropteroate + L-Glutamate <=> ADP + Orthophosphate + Dihydrofolate (R02237, EC 6.3.2.12, 6.3.2.17). Catalysed by folylpolyglutamate synthase: 105772886; dihydrofolate synthase: 105765472.
12. Dihydrofolate <=> Tetrahydrofolate. Tetrahydrofolate + NAD+ <=> Dihydrofolate + NADH + H+ (R00936, EC 1.5.1.3). Catalysed by dihydrofolate reductase / thymidylate synthase: 105769038, 105772952, 105795321. Alternatively: Tetrahydrofolate + NADP+ <=> Dihydrofolate + NADPH + H+ (R00939, EC 1.5.1.3). Catalysed by dihydrofolate reductase / thymidylate synthase: 105769038, 105772952, 105795321.

Molybdenum cofactor biosynthesis, GTP => molybdenum cofactor (module M00880, complete in this genome):
1. GTP => (8S)-3',8-Cyclo-7,8-dihydroguanosine 5'-triphosphate. GTP + S-Adenosyl-L-methionine + Reduced acceptor <=> (8S)-3',8-Cyclo-7,8-dihydroguanosine 5'-triphosphate + 5'-Deoxyadenosine + L-Methionine + Acceptor (R09394, EC 4.1.99.22). Catalysed by GTP 3',8-cyclase: 105790055.
2. (8S)-3',8-Cyclo-7,8-dihydroguanosine 5'-triphosphate => Precursor Z. (8S)-3',8-Cyclo-7,8-dihydroguanosine 5'-triphosphate + H2O <=> Precursor Z + Diphosphate (R11372, EC 4.6.1.17). Catalysed by cyclic pyranopterin monophosphate synthase: 105781544, 105802802.
3. Precursor Z => Molybdopterin. Precursor Z + 2 Thiocarboxy-[sulfur-carrier protein] <=> Molybdopterin + 2 Sulfur-carrier protein (R09395, EC 2.8.1.12). Catalysed by molybdopterin synthase catalytic subunit: 105790059, 105793764.
4. Molybdopterin => Adenylated molybdopterin. ATP + Molybdopterin <=> Diphosphate + Adenylated molybdopterin (R09726, EC 2.7.7.75). Catalysed by gephyrin: 105769007.
5. Adenylated molybdopterin => Molybdoenzyme molybdenum cofactor. Adenylated molybdopterin + Molybdate <=> Molybdoenzyme molybdenum cofactor + AMP + H2O (R09735, EC 2.10.1.1). Catalysed by gephyrin: 105769007.

Further reactions:
  GTP => 2,5-Diamino-6-(5-phospho-D-ribosylamino)pyrimidin-4(3H)-one. GTP + 4 H2O <=> Formate + 2,5-Diamino-6-(5-phospho-D-ribosylamino)pyrimidin-4(3H)-one + 2 Orthophosphate (R00425, EC 3.5.4.25). Catalysed by 3,4-dihydroxy 2-butanone 4-phosphate synthase / GTP cyclohydrolase II: 105780259, 105788890, 105795098.
  7,8-Dihydroneopterin => 7,8-Dihydroxanthopterin. 7,8-Dihydroneopterin + Oxygen <=> 7,8-Dihydroxanthopterin + Formate + Glycolaldehyde (R11037, EC 1.13.11.81). Catalysed by 7,8-dihydroneopterin aldolase/epimerase/oxygenase: 105779682, 105785416.
  7,8-Dihydroneopterin <=> 7,8-Dihydromonapterin (R11073, EC 5.1.99.8). Catalysed by 7,8-dihydroneopterin aldolase/epimerase/oxygenase: 105779682, 105785416.
  Dihydrofolate <=> Folate. Dihydrofolate + NAD+ <=> Folate + NADH + H+ (R02235, EC 1.5.1.3). Catalysed by dihydrofolate reductase / thymidylate synthase: 105769038, 105772952, 105795321.
  Folate => Tetrahydrofolate. Tetrahydrofolate + 2 NAD+ <=> Folate + 2 NADH + 2 H+ (R00937, EC 1.5.1.3). Catalysed by dihydrofolate reductase / thymidylate synthase: 105769038, 105772952, 105795321.
  Tetrahydrofolate <=> THF-L-glutamate. ATP + Tetrahydrofolate + L-Glutamate <=> ADP + Orthophosphate + THF-L-glutamate (R00942, EC 6.3.2.17). Catalysed by folylpolyglutamate synthase: 105772886.
  Folate => Tetrahydrofolate. Tetrahydrofolate + 2 NADP+ <=> Folate + 2 NADPH + 2 H+ (R00940, EC 1.5.1.3). Catalysed by dihydrofolate reductase / thymidylate synthase: 105769038, 105772952, 105795321.
  Dihydrofolate <=> Folate. Dihydrofolate + NADP+ <=> Folate + NADPH + H+ (R02236, EC 1.5.1.3). Catalysed by dihydrofolate reductase / thymidylate synthase: 105769038, 105772952, 105795321.
  6-Pyruvoyltetrahydropterin => 6-Lactoyl-5,6,7,8-tetrahydropterin. 6-Lactoyl-5,6,7,8-tetrahydropterin + NADP+ <=> 6-Pyruvoyltetrahydropterin + NADPH + H+ (R04285, EC 1.1.1.184). Catalysed by carbonyl reductase 1: 105778476, 105789862, 105802135.
  4a-Hydroxytetrahydrobiopterin => Dihydrobiopterin. 4a-Hydroxytetrahydrobiopterin <=> Dihydrobiopterin + H2O (R04734, EC 4.2.1.96). Catalysed by 4a-hydroxytetrahydrobiopterin dehydratase: 105774350, 105785549.
  Sepiapterin => 7,8-Dihydrobiopterin. 7,8-Dihydrobiopterin + NADP+ <=> Sepiapterin + NADPH + H+ (R02975, EC 1.1.1.184). Catalysed by carbonyl reductase 1: 105778476, 105789862, 105802135.
  Molybdoenzyme molybdenum cofactor => Thio-molybdenum cofactor. Molybdoenzyme molybdenum cofactor + L-Cysteine + Reduced acceptor + H+ <=> Thio-molybdenum cofactor + L-Alanine + H2O + Acceptor (R11583, EC 2.8.1.9). Catalysed by molybdenum cofactor sulfurtransferase: 105775773.
  Chorismate => 4-Amino-4-deoxychorismate. Chorismate + L-Glutamine <=> 4-Amino-4-deoxychorismate + L-Glutamate (R01716, EC 2.6.1.85). Catalysed by para-aminobenzoate synthetase: 105777185.
  4-Amino-4-deoxychorismate => 4-Aminobenzoate. 4-Amino-4-deoxychorismate <=> 4-Aminobenzoate + Pyruvate (R05553, EC 4.1.3.38). Catalysed by 4-amino-4-deoxychorismate lyase: 105766409, 105773685.
  THF-polyglutamate <=> THF-polyglutamate. ATP + THF-polyglutamate(n) + L-Glutamate <=> ADP + Orthophosphate + THF-polyglutamate(n+1) (R04241, EC 6.3.2.17). Catalysed by folylpolyglutamate synthase: 105772886.
  THF-polyglutamate => Tetrahydrofolate. THF-polyglutamate + (n-1) H2O <=> Tetrahydrofolate + (n-1) L-Glutamate (R04242, EC 3.4.19.9). Catalysed by gamma-glutamyl hydrolase: 105777093, 105777125.

Compounds on the reference map, across all species:
GTP; Tetrahydrofolate; 5-Phospho-alpha-D-ribose 1-diphosphate; 4-Hydroxybenzoate; Chorismate; Glycolaldehyde; Dihydrobiopterin; Tetrahydrobiopterin; Dihydrofolate; Folate; 4-Aminobenzoate; Sepiapterin; Dihydropteroate; 5,6,7,8-Tetrahydromethanopterin; 6-(Hydroxymethyl)-7,8-dihydropterin; 2,5-Diamino-6-(5-phospho-D-ribosylamino)pyrimidin-4(3H)-one; Pyrimidodiazepine; 7,8-Dihydrobiopterin; THF-polyglutamate; 6-Pyruvoyltetrahydropterin; 6-Lactoyl-5,6,7,8-tetrahydropterin; 6-Hydroxymethyl-7,8-dihydropterin diphosphate; 7,8-Dihydroneopterin; 7,8-Dihydroneopterin 3'-triphosphate; Formamidopyrimidine nucleoside triphosphate; 2,5-Diaminopyrimidine nucleoside triphosphate; Molybdopterin; Dihydroneopterin phosphate; Neopterin; 7,8-Dihydromethanopterin; 2,5-Diamino-6-(5'-triphosphoryl-3',4'-trihydroxy-2'-oxopentyl)-amino-4-oxopyrimidine; Biopterin; THF-L-glutamate; 4-Amino-4-deoxychorismate; 4a-Hydroxytetrahydrobiopterin; 7-Cyano-7-carbaguanine; 7-Aminomethyl-7-carbaguanine; Molybdoenzyme molybdenum cofactor; Precursor Z; Tetrahydrosarcinapterin; Adenylated molybdopterin; Guanylyl molybdenum cofactor; 6-Carboxy-5,6,7,8-tetrahydropterin; 7-Carboxy-7-carbaguanine; L-threo-Tetrahydrobiopterin; 4-(beta-D-Ribofuranosyl)aniline 5'-phosphate; N-[(7,8-Dihydropterin-6-yl)methyl]-4-(beta-D-ribofuranosyl)aniline 5'-phosphate; 7,8-Dihydroneopterin 2'-phosphate; 7,8-Dihydroneopterin 2',3'-cyclic phosphate; 5,6,7,8-Tetrahydromonapterin; 7,8-Dihydromonapterin; 7,8-Dihydroxanthopterin; 7,8-Dihydromonapterin 3'-triphosphate; 4-(beta-D-Ribofuranosyl)phenol 5'-phosphate; (8S)-3',8-Cyclo-7,8-dihydroguanosine 5'-triphosphate; Cytidylyl molybdenum cofactor; Thio-molybdenum cofactor; 6-(1'-Hydroxy-2'-oxopropyl)-tetrahydropterin

Modules complete in this genome:
  Tetrahydrofolate biosynthesis, GTP => THF (M00126)
  Molybdenum cofactor biosynthesis, GTP => molybdenum cofactor (M00880)

Related pathways:
  Purine metabolism; Phenylalanine, tyrosine and tryptophan biosynthesis; One carbon pool by folate
